Organism: Hevea brasiliensis. Proteins placed by automatic annotation (unreviewed entries).

Sub-pathway: L-histidine from 5-phospho-alpha-D-ribose 1-diphosphate
Step 1 of 9: ATP phosphoribosyltransferase (EC 2.4.2.17). Genes: GH714_005473 (A0A6A6KXX4), GH714_020313 (A0A6A6N4W4), GH714_020470 (A0A6A6N5U2)
  1-(5-phospho-beta-D-ribosyl)-ATP + diphosphate = 5-phospho-alpha-D-ribose 1-diphosphate + ATP [RHEA:18473]
Step 3 of 9: phosphoribosyl-AMP cyclohydrolase (EC 3.5.4.19); phosphoribosyl-ATP diphosphatase (EC 3.6.1.31). Genes: GH714_032631 (A0A6A6NDP8)
  1-(5-phospho-beta-D-ribosyl)-5'-AMP + H2O = 1-(5-phospho-beta-D-ribosyl)-5-[(5-phospho-beta-D-ribosylamino)methylideneamino]imidazole-4-carboxamide [RHEA:20049]
  1-(5-phospho-beta-D-ribosyl)-ATP + H2O = 1-(5-phospho-beta-D-ribosyl)-5'-AMP + diphosphate + H(+) [RHEA:22828]
Step 5 of 9: imidazole glycerol-phosphate synthase (EC 4.3.2.10); glutaminase (EC 3.5.1.2). Genes: GH714_024048 (A0A6A6MLQ4), GH714_023892 (A0A6A6MP60)
  5-[(5-phospho-1-deoxy-D-ribulos-1-ylimino)methylamino]-1-(5-phospho-beta-D-ribosyl)imidazole-4-carboxamide + L-glutamine = D-erythro-1-(imidazol-4-yl)glycerol 3-phosphate + 5-amino-1-(5-phospho-beta-D-ribosyl)imidazole-4-carboxamide + L-glutamate + H(+) [RHEA:24793]
  L-glutamine + H2O = L-glutamate + NH4(+) [RHEA:15889]
Step 6 of 9: imidazoleglycerol-phosphate dehydratase (EC 4.2.1.19). Genes: GH714_003435 (A0A6A6K951)
  D-erythro-1-(imidazol-4-yl)glycerol 3-phosphate = 3-(imidazol-4-yl)-2-oxopropyl phosphate + H2O [RHEA:11040]
Step 8 of 9: histidinol-phosphatase (EC 3.1.3.15). Genes: GH714_030188 (A0A6A6LKC8)
  L-histidinol phosphate + H2O = L-histidinol + phosphate [RHEA:14465]
Step 9 of 9: histidinol dehydrogenase (EC 1.1.1.23). Genes: GH714_041241 (A0A6A6N1B2)
  L-histidinol + 2 NAD(+) + H2O = L-histidine + 2 NADH + 3 H(+) [RHEA:20641]

Not placed at a step:
Other members. Genes: GH714_038289 (A0A6A6L532), GH714_016936 (A0A6A6MFI9)

Pathway: L-histidine biosynthesis (amino-acid biosynthesis) in Hevea brasiliensis.
